Pathway: Phenylalanine, tyrosine and tryptophan biosynthesis - Thiosulfatimonas sediminis
KEGG pathway tse00400
Organism: Thiosulfatimonas sediminis (Prokaryotes > Bacteria > other Gammaproteobacteria > Thiosulfatimonas)
The steps and any description are KEGG's general ones. This genome's genes are matched to them by orthology.
Class: Metabolism > Amino acid metabolism

## Shikimate pathway, phosphoenolpyruvate + erythrose-4P => chorismate (module M00022, complete in this genome)
1. Phosphoenolpyruvate + D-Erythrose 4-phosphate => 2-Dehydro-3-deoxy-D-arabino-heptonate 7-phosphate. Phosphoenolpyruvate + D-Erythrose 4-phosphate + H2O <=> 2-Dehydro-3-deoxy-D-arabino-heptonate 7-phosphate + Orthophosphate (R01826, EC 2.5.1.54). Catalysed by 3-deoxy-7-phosphoheptulonate synthase: aroG (THMIRHAS_10790).
2. 2-Dehydro-3-deoxy-D-arabino-heptonate 7-phosphate => 3-Dehydroquinate. 2-Dehydro-3-deoxy-D-arabino-heptonate 7-phosphate <=> 3-Dehydroquinate + Orthophosphate (R03083, EC 4.2.3.4). Catalysed by 3-dehydroquinate synthase: aroB (THMIRHAS_24560).
3. 3-Dehydroquinate <=> 3-Dehydroshikimate. 3-Dehydroquinate <=> 3-Dehydroshikimate + H2O (R03084, EC 4.2.1.10). Catalysed by 3-dehydroquinate dehydratase II: aroQ1 (THMIRHAS_20410).
4. 3-Dehydroshikimate <=> Shikimate. Shikimate + NADP+ <=> 3-Dehydroshikimate + NADPH + H+ (R02413, EC 1.1.1.25). Catalysed by shikimate dehydrogenase: aroE (THMIRHAS_01500).
5. Shikimate => Shikimate 3-phosphate. ATP + Shikimate <=> ADP + Shikimate 3-phosphate (R02412, EC 2.7.1.71). Catalysed by shikimate kinase: aroK (THMIRHAS_24570).
6. Shikimate 3-phosphate <=> 5-O-(1-Carboxyvinyl)-3-phosphoshikimate. Phosphoenolpyruvate + Shikimate 3-phosphate <=> Orthophosphate + 5-O-(1-Carboxyvinyl)-3-phosphoshikimate (R03460, EC 2.5.1.19). Catalysed by cyclohexadieny/prephenate dehydrogenase / 3-phosphoshikimate 1-carboxyvinyltransferase: THMIRHAS_13620.
7. 5-O-(1-Carboxyvinyl)-3-phosphoshikimate => Chorismate. 5-O-(1-Carboxyvinyl)-3-phosphoshikimate <=> Chorismate + Orthophosphate (R01714, EC 4.2.3.5). Catalysed by chorismate synthase: aroC (THMIRHAS_17980).

## Tryptophan biosynthesis, chorismate => tryptophan (module M00023, complete in this genome)
1. Chorismate => Anthranilate. Chorismate + Ammonia <=> Anthranilate + Pyruvate + H2O (R00985, EC 4.1.3.27). Catalysed by anthranilate synthase component I: THMIRHAS_03180; anthranilate synthase component II: trpG (THMIRHAS_03190). Alternatively: Chorismate + L-Glutamine <=> Anthranilate + Pyruvate + L-Glutamate (R00986, EC 4.1.3.27). Catalysed by anthranilate synthase component I: THMIRHAS_03180; anthranilate synthase component II: trpG.
2. Anthranilate <=> N-(5-Phospho-D-ribosyl)anthranilate. N-(5-Phospho-D-ribosyl)anthranilate + Diphosphate <=> Anthranilate + 5-Phospho-alpha-D-ribose 1-diphosphate (R01073, EC 2.4.2.18). Catalysed by anthranilate phosphoribosyltransferase: trpD (THMIRHAS_03200).
3. N-(5-Phospho-D-ribosyl)anthranilate <=> 1-(2-Carboxyphenylamino)-1-deoxy-D-ribulose 5-phosphate (R03509, EC 5.3.1.24). Catalysed by phosphoribosylanthranilate isomerase: trpF (THMIRHAS_17540).
4. 1-(2-Carboxyphenylamino)-1-deoxy-D-ribulose 5-phosphate <=> Indoleglycerol phosphate. 1-(2-Carboxyphenylamino)-1-deoxy-D-ribulose 5-phosphate <=> Indoleglycerol phosphate + CO2 + H2O (R03508, EC 4.1.1.48). Catalysed by indole-3-glycerol phosphate synthase: trpC (THMIRHAS_03270).
5. Indoleglycerol phosphate <=> L-Tryptophan. L-Serine + Indoleglycerol phosphate <=> L-Tryptophan + D-Glyceraldehyde 3-phosphate + H2O (R02722, EC 4.2.1.20). Catalysed by tryptophan synthase alpha chain: trpA (THMIRHAS_17520); tryptophan synthase beta chain: trpB (THMIRHAS_17530).

## Tyrosine biosynthesis, chorismate => HPP => tyrosine (module M00025, partly present)
1. Chorismate <=> Prephenate (R01715, EC 5.4.99.5). Catalysed by chorismate mutase / prephenate dehydratase: pheA (THMIRHAS_13650).
2. Prephenate <=> 3-(4-Hydroxyphenyl)pyruvate. Prephenate + NAD+ <=> 3-(4-Hydroxyphenyl)pyruvate + CO2 + NADH + H+ (R01728, EC 1.3.1.12). Catalysed by prephenate dehydrogenase: THMIRHAS_13630; cyclohexadieny/prephenate dehydrogenase / 3-phosphoshikimate 1-carboxyvinyltransferase: THMIRHAS_13620.
3. 3-(4-Hydroxyphenyl)pyruvate <=> L-Tyrosine. L-Tyrosine + 2-Oxoglutarate <=> 3-(4-Hydroxyphenyl)pyruvate + L-Glutamate (R00734, EC 2.6.1.1, 2.6.1.9). Catalysed by aspartate aminotransferase: aspC (THMIRHAS_05800); histidinol-phosphate aminotransferase: hisC2 (THMIRHAS_13640), hisC1 (THMIRHAS_18930).

## Further reactions
- Prephenate => Phenylpyruvate. Prephenate <=> Phenylpyruvate + H2O + CO2 (R01373, EC 4.2.1.51). Catalysed by chorismate mutase / prephenate dehydratase: pheA.
- Phenylpyruvate <=> L-Phenylalanine. L-Phenylalanine + 2-Oxoglutarate <=> Phenylpyruvate + L-Glutamate (R00694, EC 2.6.1.1, 2.6.1.9). Catalysed by aspartate aminotransferase: aspC; histidinol-phosphate aminotransferase: hisC2, hisC1.
- L-Arogenate => L-Tyrosine. L-Arogenate + NAD+ <=> L-Tyrosine + CO2 + NADH + H+ (R00732, EC 1.3.1.43). Catalysed by cyclohexadieny/prephenate dehydrogenase / 3-phosphoshikimate 1-carboxyvinyltransferase: THMIRHAS_13620.
- L-Arogenate => L-Phenylalanine. L-Arogenate <=> L-Phenylalanine + H2O + CO2 (R00691, EC 4.2.1.51). Catalysed by chorismate mutase / prephenate dehydratase: pheA.
- Indoleglycerol phosphate <=> Indole. Indoleglycerol phosphate <=> Indole + D-Glyceraldehyde 3-phosphate (R02340, EC 4.2.1.20). Catalysed by tryptophan synthase alpha chain: trpA; tryptophan synthase beta chain: trpB.
- Indole => L-Tryptophan. L-Serine + Indole <=> L-Tryptophan + H2O (R00674, EC 4.2.1.20). Catalysed by tryptophan synthase alpha chain: trpA; tryptophan synthase beta chain: trpB.

## Modules complete in this genome
- Shikimate pathway, phosphoenolpyruvate + erythrose-4P => chorismate (M00022)
- Tryptophan biosynthesis, chorismate => tryptophan (M00023)
